Carbohydrate-active enzymes of one genome, by CAZy family (locus or protein name [GenBank protein]).
Glycoside Hydrolases (GH) in 28 proteins; GlycosylTransferases (GT) in 41 proteins; Polysaccharide Lyases (PL) in 2 proteins; Carbohydrate Esterases (CE) in 3 proteins; Auxiliary Activitys (AA) in 1 proteins; Carbohydrate-Binding Modules (CBM) in 6 proteins

GH3 (2): PSEEN3718 [CAK16438.1]; PSEEN4339 [CAK17025.1]
GH5 (1): PSEEN1388 [CAK14265.1]
GH13 (3): PSEEN2044 [CAK14876.1]; PSEEN2045 [CAK14877.1]; PSEEN2051 [CAK14882.1]
GH15 (1): PSEEN1941 [CAK14776.1]
GH17 (1): PSEEN1452 [CAK14323.1]
GH17+GT2 (1): PSEEN4231 [CAK16920.1]
GH18 (1): PSEEN2568 [CAK15369.1]
GH19 (1): PSEEN4131 [CAK16821.1]
GH23 (4): PSEEN1880 [CAK14717.1]; PSEEN2461 [CAK15266.1]; PSEEN3733 [CAK16452.1]; PSEEN4388 [CAK17072.1]
GH23+CBM50+CBM50 (1): PSEEN3562 [CAK16297.1]
GH50 (1): PSEEN1274 [CAK14167.1]
GH73 (1): PSEEN3833 [CAK16548.1]
GH77 (1): PSEEN2052 [CAK14883.1]
GH102 (1): PSEEN5030 [CAK17664.1]
GH103 (2): PSEEN4817 [CAK17473.1]; PSEEN4824 [CAK17480.1]
GH148 (1): PSEEN2440 [CAK15245.1]
GH186 (1): PSEEN5090 (MdoG) [CAK17721.1]
GHnc (1): PSEEN4651 [CAK17323.1]
GT2 (13): PSEEN0358 [CAK13318.1]; PSEEN2445 [CAK15250.1]; PSEEN2447 (fragment) [CAK15252.1]; PSEEN2450 [CAK15255.1]; PSEEN2762 [CAK15546.1]; PSEEN3361 [CAK16112.1]; PSEEN3454 [CAK16199.1]; PSEEN3828 [CAK16543.1]; PSEEN3829 [CAK16544.1]; PSEEN4078 [CAK16772.1]; PSEEN4536 (partial) [CAK17216.1]; PSEEN5089 [CAK17720.1]; PSEEN5370 [CAK17987.1]
GT4 (10): PSEEN0921 [CAK13827.1]; PSEEN1499 [CAK14367.1]; PSEEN1503 [CAK14371.1]; PSEEN2448 [CAK15253.1]; PSEEN2449 [CAK15254.1]; PSEEN3743 [CAK16461.1]; PSEEN4990 [CAK17629.1]; PSEEN4995 [CAK17634.1]; PSEEN5141 [CAK17769.1]; PSEEN2470 [CAK15275.1]
GT5 (1): PSEEN2054 [CAK14885.1]
GT9 (2): PSEEN5142 [CAK17770.1]; PSEEN5143 [CAK17771.1]
GT19 (1): PSEEN4207 [CAK16896.1]
GT26 (1): PSEEN2451 [CAK15256.1]
GT28 (1): PSEEN4485 [CAK17167.1]
GT30 (1): PSEEN4980 [CAK17619.1]
GT35 (1): PSEEN5107 [CAK17737.1]
GT51 (4): PSEEN0304 [CAK13266.1]; PSEEN0328 [CAK13289.1]; PSEEN4715 [CAK17376.1]; PSEEN4842 [CAK17495.1]
GT104 (1): PSEEN1561 [CAK14423.1]
GT119 (2): PSEEN4486 (FtsW) [CAK17168.1]; PSEEN4825 (RodA) [CAK17481.1]
GT121 (1): PSEEN4988 [CAK17627.1]
GTnc (1): PSEEN1178 [CAK14074.1]
PL5 (2): PSEEN3462 [CAK16207.1]; PSEEN4542 [CAK17222.1]
CE4 (1): PSEEN1685 [CAK14535.1]
CE9 (1): PSEEN4380 [CAK17065.1]
CE11 (1): PSEEN4479 [CAK17161.1]
AA10 (1): PSEEN2567 [CAK15368.1]
CBM48+GH13 (3): PSEEN2046 [CAK14878.1]; PSEEN2049 [CAK14880.1]; PSEEN2053 [CAK14884.1]
CBM50 (2): PSEEN0243 [CAK13208.1]; PSEEN4190 [CAK16879.1]

This is Pseudomonas entomophila L48.